Organism: Oryza punctata. Proteins placed by automatic annotation (unreviewed entries).

Sub-pathway: L-serine from 3-phospho-D-glycerate
Step 1 of 3: phosphoglycerate dehydrogenase (EC 1.1.1.95). Genes: OPUNC04G25070 (A0A0E0KW15), OPUNC06G21050 (A0A0E0LE72), OPUNC08G14470 (A0A0E0LVE6)
  (2R)-3-phosphoglycerate + NAD(+) = 3-phosphooxypyruvate + NADH + H(+) [RHEA:12641]
Step 2 of 3: phosphoserine transaminase (EC 2.6.1.52). Genes: OPUNC03G04010 (A0A0E0K8Z7)
  O-phospho-L-serine + 2-oxoglutarate = 3-phosphooxypyruvate + L-glutamate [RHEA:14329]
  4-(phosphooxy)-L-threonine + 2-oxoglutarate = (R)-3-hydroxy-2-oxo-4-phosphooxybutanoate + L-glutamate [RHEA:16573]
Step 3 of 3: phosphoserine phosphatase (EC 3.1.3.3). Genes: OPUNC11G17020 (A0A0E0MHE7)
  O-phospho-L-serine + H2O = L-serine + phosphate [RHEA:21208]

Not placed at a step:
Other members. Genes: OPUNC12G11710 (A0A0E0MMQ4)

Pathway: L-serine biosynthesis (amino-acid biosynthesis) in Oryza punctata.
